Heme O biosynthesis in Xenorhabdus eapokensis

Class: Porphyrin-containing compound metabolism. Proteins placed by automatic annotation (unreviewed entries).

Sub-pathway: heme O from protoheme
Step 1 of 1: heme o synthase (EC 2.5.1.141). Genes: cyoE (Xedl_01146, A0A1Q5TVX4)
  heme b + (2E,6E)-farnesyl diphosphate + H2O = Fe(II)-heme o + diphosphate [RHEA:28070]
